# Protein translocation > peroxisome > importomer translocation system > receptor export system > PEX1-PEX6 membrane anchor component PEX26

Organism: Schrenkiella parvula
Source: MapMan bin assignment (PLAZA 5.0)

Genes assigned to this bin (1):
- Sp3g08870

Identifier: 23.4.1.5.2
Parent bin: Protein translocation > peroxisome > importomer translocation system > receptor export system
